Organism: Cloacibacillus porcorum CL-84 T, genome GCF_001701045.1 (Synergistota); 10 of 16 orthologous groups of one pathway present.

- RsmA, 16S rRNA A1518 and A1519 N6-dimethyltransferase RsmA/KsgA/DIM1 (COG0030; EC 2.1.1.182): BED41_RS06115 (WP_066744097.1, 282 aa)
- RsmB, 16S rRNA C967 or C1407 C5-methylase, RsmB/RsmF family (COG0144; EC 2.1.1.176): BED41_RS13100 (WP_066747192.1, 439 aa)
- RsmD, 16S rRNA G966 N2-methylase RsmD (COG0742; EC 2.1.1.171): BED41_RS06130 (WP_229712431.1, 162 aa)
- RsmE, 16S rRNA U1498 N3-methylase RsmE (COG1385; EC 2.1.1.193): BED41_RS03585 (WP_084002230.1, 240 aa)
- RsmG, 16S rRNA G527 N7-methylase RsmG (COG0357; EC 2.1.1.170): BED41_RS13295 (WP_066747285.1, 229 aa)
- RmsH, 16S rRNA C1402 N4-methylase RsmH (COG0275; EC 2.1.1.199): BED41_RS07505 (WP_066744523.1, 311 aa)
- RsmI, 16S rRNA C1402 (ribose-2'-O) methylase RsmI (COG0313; EC 2.1.1.198): BED41_RS05980 (WP_066744063.1, 275 aa)
- RimM, 16S rRNA maturation factor RimM (COG0806): BED41_RS15120 (WP_066748252.1, 181 aa)
- RsuA, 16S rRNA U516 or 23S rRNA U2605 pseudouridylate synthase RsuA (COG1187; EC 5.4.99.19): BED41_RS07065 (WP_066744399.1, 243 aa)
- YbeY, 16S rRNA maturation RNase YbeY (COG0319): BED41_RS06735 (WP_066744294.1, 165 aa)
Not found in this genome: RsmC (COG2813), IMP4 (COG2136), Nop10 (COG2260), Tsr3 (COG2042), GAR1 (COG3277), RlmE (COG0293)

Pathway or system: 16S rRNA modification.
